L-valine biosynthesis in Pseudoprimorskyibacter insulae

Class: Amino-acid biosynthesis. Proteins placed by automatic annotation (unreviewed entries).

Sub-pathway: L-valine from pyruvate
Step 1 of 4: acetolactate synthase (EC 2.2.1.6). Genes: ilvI_2 (PRI8871_02514, A0A2R8AXF3), ilvH (PRI8871_02515, A0A2R8AXW1)
  2 pyruvate + H(+) = (2S)-2-acetolactate + CO2 [RHEA:25249]
Step 2 of 4: ketol-acid reductoisomerase (NADP(+)) (EC 1.1.1.86); ketol-acid reductoisomerase [NAD(P)(+)] (EC 1.1.1.383). Genes: ilvC (PRI8871_01061, A0A2R8AQT1)
  (2R)-2,3-dihydroxy-3-methylbutanoate + NADP(+) = (2S)-2-acetolactate + NADPH + H(+) [RHEA:22068]
  (2R,3R)-2,3-dihydroxy-3-methylpentanoate + NADP(+) = (S)-2-ethyl-2-hydroxy-3-oxobutanoate + NADPH + H(+) [RHEA:13493]
Step 3 of 4: dihydroxy-acid dehydratase (EC 4.2.1.9). Genes: ilvD (PRI8871_03467, A0A2R8B023)
  (2R)-2,3-dihydroxy-3-methylbutanoate = 3-methyl-2-oxobutanoate + H2O [RHEA:24809]
  (2R,3R)-2,3-dihydroxy-3-methylpentanoate = (S)-3-methyl-2-oxopentanoate + H2O [RHEA:27694]
Step 4 of 4: branched-chain-amino-acid transaminase (EC 2.6.1.42). Genes: ilvE_1 (PRI8871_01504, A0A2R8AUU9)
  L-isoleucine + 2-oxoglutarate = (S)-3-methyl-2-oxopentanoate + L-glutamate [RHEA:24801]
  L-leucine + 2-oxoglutarate = 4-methyl-2-oxopentanoate + L-glutamate [RHEA:18321]
  L-valine + 2-oxoglutarate = 3-methyl-2-oxobutanoate + L-glutamate [RHEA:24813]
